Glycerol degradation via glycerol kinase pathway in Trichoderma longibrachiatum ATCC 18648

Class: Polyol metabolism. Proteins placed by automatic annotation (unreviewed entries).

Other members. Genes: M440DRAFT_1393967 (A0A2T4BVN9)
